# Long-term depression - Cercocebus atys (sooty mangabey)
KEGG pathway caty04730
Organism: Cercocebus atys (sooty mangabey) (Eukaryotes > Animals > Mammals > Primates)
Derived from the reference map by orthology, which does not show that the pathway is active here.
Class: Organismal Systems > Nervous system

Cerebellar long-term depression (LTD), thought to be a molecular and cellular basis for cerebellar learning, is a process involving a decrease in the synaptic strength between parallel fiber (PF) and Purkinje cells (PCs) induced by the conjunctive activation of PFs and climbing fiber (CF). Multiple signal transduction pathways have been shown to be involved in this process. Activation of PFs terminating on spines in dendritic branchlets leads to glutamate release and activation of both AMPA and mGluRs. Activation of CFs, which make multiple synaptic contacts on proximal dendrites, also via AMPA receptors, opens voltage-gated calcium channels (VGCCs) and causes a generalized influx of calcium. These cellular signals, generated from two different synaptic origins, trigger a cascade of events culminating in a phosphorylation-dependent, long-term reduction in AMPA receptor sensitivity at the PF-PC synapse. This may take place either through receptor internalization and/or through receptor desensitization.

Interactions and regulation (reference wiring, genes placed by orthology)
* Key: -> activation, -| inhibition, => induced expression, =| repressed expression, --- binding, -+- dissociation, ..> indirect effect, -/- lost interaction, ... state change.
* NOS1 is linked to GUCY1A2 group (GUCY1A2, GUCY1A1, GUCY1B1, 105587737 [GUCY1B]) and HRAS/KRAS/NRAS via Nitric oxide
* HRAS/KRAS/NRAS -> BRAF/RAF1/ARAF
* BRAF/RAF1/ARAF -> MAP2K1/MAP2K2
* MAP2K1/MAP2K2 -> MAPK1/MAPK3
* MAPK1/MAPK3 -> PLA2G4B group (PLA2G4B, PLA2G4E, PLA2G4F, PLA2G4D, PLA2G4A, PLA2G4C)
* PLA2G4B group is linked to PRKCA/PRKCB/PRKCG via Arachidonate
* PRKCA/PRKCB/PRKCG is linked to CACNA1A via Calcium cation
* CACNA1A is linked to Calcium cation via PRKCA/PRKCB/PRKCG
* GUCY1A2 group is linked to PRKG1/PRKG2 via 3',5'-Cyclic GMP
* PRKG1/PRKG2 -> PPP1R17
* PPP1R17 -| PPP2R1B group (PPP2R1B, PPP2R1A, PPP2CB, PPP2CA)
* PPP2R1B group -| MAP2K1/MAP2K2; MAPK1/MAPK3; PRKCA/PRKCB/PRKCG
* 105572348 [GRID2] is linked to L-Glutamate (relation type not given)
* GRM1 is linked to L-Glutamate (relation type not given)
* GRM1 -> GNA12 group (GNA12, GNAO1, GNAZ, GNAI2, GNAI1, GNAI3, GNA13, 105585318 [GNAS], 105585319 [GNAS]); GNAQ/GNA11
* GNAQ/GNA11 -> PLCB2 group (PLCB2, PLCB3, PLCB4, PLCB1)
* PLCB2 group is linked to PRKCA/PRKCB/PRKCG via Diacylglycerol
* PLCB2 group is linked to ITPR1/ITPR2/ITPR3 via D-myo-Inositol 1,4,5-trisphosphate
* GNA12 group -> PLA2G4B group
* GRIA1/GRIA2/GRIA3 is linked to L-Glutamate (relation type not given)
* GRIA1/GRIA2/GRIA3 -> LYN
* LYN -> PRKCA/PRKCB/PRKCG
* RYR1 is linked to Calcium cation and CACNA1A via PRKCA/PRKCB/PRKCG
* CRH -> CRHR1
* CRHR1 -> GNA12 group
* IGF1 -> IGF1R
* IGF1R -> GNA12 group

Genes
* GNA12 (105571739): guanine nucleotide-binding protein subunit alpha-12 isoform X1 [K04346]
* 105572348: glutamate receptor ionotropic, delta-2 isoform X1 [K05207]
* GNA13 (105573047): guanine nucleotide-binding protein subunit alpha-13 isoform X1 [K04639]
* IGF1 (105573305): insulin-like growth factor I isoform X1 [K05459]
* GNAI2 (105573715): guanine nucleotide-binding protein G(i) subunit alpha-2 [K04630]
* PLA2G4B (105574211): cytosolic phospholipase A2 beta isoform X1 [K16342; EC 3.1.1.4]
* PLA2G4E (105574213): cytosolic phospholipase A2 epsilon isoform X1 [K16342; EC 3.1.1.4]
* PLA2G4F (105574214): cytosolic phospholipase A2 zeta isoform X1 [K16342; EC 3.1.1.4]
* PLCB2 (105574260): 1-phosphatidylinositol 4,5-bisphosphate phosphodiesterase beta-2 [K05858; EC 3.1.4.11]
* PLA2G4D (105574265): cytosolic phospholipase A2 delta [K16342; EC 3.1.1.4]
* PRKG2 (105576820): cGMP-dependent protein kinase 2 isoform X1 [K19477; EC 2.7.11.12]
* HRAS (105577198): GTPase HRas isoform X1 [K02833]
* PLCB3 (105577494): 1-phosphatidylinositol 4,5-bisphosphate phosphodiesterase beta-3 isoform X1 [K05858; EC 3.1.4.11]
* PPP2CB (105579128): serine/threonine-protein phosphatase 2A catalytic subunit beta isoform [K04382; EC 3.1.3.16]
* PLA2G4A (105579889): cytosolic phospholipase A2 isoform X1 [K16342; EC 3.1.1.4]
* PLCB4 (105582089): 1-phosphatidylinositol 4,5-bisphosphate phosphodiesterase beta-4 isoform X1 [K05858; EC 3.1.4.11]
* PLCB1 (105582092): 1-phosphatidylinositol 4,5-bisphosphate phosphodiesterase beta-1 [K05858; EC 3.1.4.11]
* GNAI1 (105583233): guanine nucleotide-binding protein G(i) subunit alpha-1 [K04630]
* GNAQ (105584209): guanine nucleotide-binding protein G(q) subunit alpha [K04634]
* KRAS (105585038): GTPase KRas isoform X1 [K07827]
* CRH (105585217): corticoliberin [K05256]
* 105585318: guanine nucleotide-binding protein G(s) subunit alpha [K04632]
* 105585319: guanine nucleotide-binding protein G(s) subunit alpha [K04632]
* ITPR1 (105585726): LOW QUALITY PROTEIN: inositol 1,4,5-trisphosphate receptor type 1 [K04958]
* CRHR1 (105585760): corticotropin-releasing factor receptor 1 isoform X1 [K04578]
* RAF1 (105585803): RAF proto-oncogene serine/threonine-protein kinase isoform X1 [K04366; EC 2.7.11.1]
* PRKCB (105586076): protein kinase C beta type isoform X1 [K19662; EC 2.7.11.13]
* GRIA3 (105586308): glutamate receptor 3 isoform X1 [K05199]
* PRKG1 (105587190): cGMP-dependent protein kinase 1 isoform X1 [K07376; EC 2.7.11.12]
* 105587737: LOW QUALITY PROTEIN: guanylate cyclase soluble subunit beta-2-like [K12319; EC 4.6.1.2]
* GNAO1 (105588486): guanine nucleotide-binding protein G(o) subunit alpha isoform X1 [K04534]
* PPP2R1B (105588701): serine/threonine-protein phosphatase 2A 65 kDa regulatory subunit A beta isoform isoform X1 [K03456]
* GUCY1A2 (105588741): guanylate cyclase soluble subunit alpha-2 isoform X1 [K12318; EC 4.6.1.2]
* GRM1 (105588798): metabotropic glutamate receptor 1 isoform X1 [K04603]
* BRAF (105589671): serine/threonine-protein kinase B-raf isoform X1 [K04365; EC 2.7.11.1]
* GRIA1 (105589917): glutamate receptor 1 isoform X1 [K05197]
* ARAF (105590503): serine/threonine-protein kinase A-Raf [K08845; EC 2.7.11.1]
* GNA11 (105591769): guanine nucleotide-binding protein subunit alpha-11 [K04635]
* MAP2K2 (105591800): dual specificity mitogen-activated protein kinase kinase 2 isoform X1 [K04369; EC 2.7.12.2]
* LYN (105592167): tyrosine-protein kinase Lyn [K05854; EC 2.7.10.2]
* NOS1 (105592744): LOW QUALITY PROTEIN: nitric oxide synthase, brain [K13240; EC 1.14.13.39]
* ITPR3 (105593244): LOW QUALITY PROTEIN: inositol 1,4,5-trisphosphate receptor type 3 [K04960]
* IGF1R (105594004): insulin-like growth factor 1 receptor isoform X1 [K05087; EC 2.7.10.1]
* GNAI3 (105594342): guanine nucleotide-binding protein G(k) subunit alpha [K04630]
* RYR1 (105594519): ryanodine receptor 1 isoform X1 [K04961]
* PPP2R1A (105595396): serine/threonine-protein phosphatase 2A 65 kDa regulatory subunit A alpha isoform [K03456]
* PLA2G4C (105595443): cytosolic phospholipase A2 gamma [K16342; EC 3.1.1.4]
* PRKCG (105595654): protein kinase C gamma type [K19663; EC 2.7.11.13]
* NRAS (105596344): GTPase NRas isoform X1 [K07828]
* PPP1R17 (105596372): protein phosphatase 1 regulatory subunit 17 isoform X1 [K08067]
* GRIA2 (105597886): glutamate receptor 2 isoform X1 [K05198]
* GUCY1B1 (105597895): guanylate cyclase soluble subunit beta-1 isoform X1 [K12319; EC 4.6.1.2]
* GUCY1A1 (105597896): guanylate cyclase soluble subunit alpha-3 isoform X1 [K12318; EC 4.6.1.2]
* MAPK1 (105598233): mitogen-activated protein kinase 1 [K04371; EC 2.7.11.24]
* MAPK3 (105598850): mitogen-activated protein kinase 3 [K04371; EC 2.7.11.24]
* PRKCA (105599331): protein kinase C alpha type isoform X1 [K02677; EC 2.7.11.13]
* GNAZ (105599362): guanine nucleotide-binding protein G(z) subunit alpha [K04535]
* PPP2CA (105599769): serine/threonine-protein phosphatase 2A catalytic subunit alpha isoform isoform X1 [K04382; EC 3.1.3.16]
* MAP2K1 (105601165): dual specificity mitogen-activated protein kinase kinase 1 [K04368; EC 2.7.12.2]
* ITPR2 (105601409): inositol 1,4,5-trisphosphate receptor type 2 isoform X1 [K04959]
* CACNA1A (105601562): voltage-dependent P/Q-type calcium channel subunit alpha-1A isoform X1 [K04344]

Compounds on the reference map, across all species
L-Glutamate; Calcium cation; Diacylglycerol; Arachidonate; Nitric oxide; 1,2-Diacyl-sn-glycerol; 3',5'-Cyclic GMP; D-myo-Inositol 1,4,5-trisphosphate; Sodium cation

Related pathways
* Calcium signaling pathway; Glutamatergic synapse
